# Protein export - Stenotrophomonas cyclobalanopsidis
KEGG pathway scyc03060
Organism: Stenotrophomonas cyclobalanopsidis (Prokaryotes > Bacteria > other Gammaproteobacteria > Stenotrophomonas)
Derived from the reference map by orthology, which does not show that the pathway is active here.
Only part of this genome's gene assignments is listed here.
Class: Genetic Information Processing > Folding, sorting and degradation

Genes:
* ffs (AB1723_00635): signal recognition particle 4.5S RNA [K01983]
* secA (AB1723_18715): preprotein translocase subunit SecA [K03070; EC 7.4.2.8]
* secB (AB1723_16120): preprotein translocase subunit SecB [K03071]
* secE (AB1723_00015): preprotein translocase subunit SecE [K03073]
* secF (AB1723_04135): preprotein translocase subunit SecF [K03074]
* secG (AB1723_08805): preprotein translocase subunit SecG [K03075]
* secY (AB1723_00180): preprotein translocase subunit SecY [K03076]
* lepB (AB1723_09665): signal peptidase I [K03100; EC 3.4.21.89]
* lepB (AB1723_16385): signal peptidase I [K03100; EC 3.4.21.89]
* lspA (AB1723_01730): signal peptidase II [K03101; EC 3.4.23.36]
* ffh (AB1723_01875): signal recognition particle subunit SRP54 [K03106; EC 3.6.5.4]
* ftsY (AB1723_03805): fused signal recognition particle receptor [K03110]
* tatA (AB1723_14880): sec-independent protein translocase protein TatA [K03116]
* tatB (AB1723_14875): sec-independent protein translocase protein TatB [K03117]
* tatC (AB1723_14870): sec-independent protein translocase protein TatC [K03118]
* yajC (AB1723_04125): preprotein translocase subunit YajC [K03210]
* yidC (AB1723_15185): YidC/Oxa1 family membrane protein insertase [K03217]
